Pathway: Caprolactam degradation - Aeromicrobium erythreum
KEGG pathway aer00930
Organism: Aeromicrobium erythreum (Prokaryotes > Bacteria > Actinomycetota > Aeromicrobium)
The steps and any description are KEGG's general ones. This genome's genes are matched to them by orthology.
Class: Metabolism > Xenobiotics biodegradation and metabolism

Reactions
* epsilon-Caprolactone => 6-Hydroxyhexanoic acid. epsilon-Caprolactone + H2O <=> 6-Hydroxyhexanoic acid (R03751, EC 3.1.1.83). Catalysed by epsilon-lactone hydrolase: AERYTH_06295, AERYTH_15985.
* 5-Carboxy-2-pentenoyl-CoA => (3S)-3-Hydroxyadipyl-CoA. 5-Carboxy-2-pentenoyl-CoA + H2O <=> (3S)-3-Hydroxyadipyl-CoA (R06942, EC 4.2.1.17). Catalysed by enoyl-CoA hydratase: AERYTH_00690, AERYTH_06860; 3-hydroxyacyl-CoA dehydrogenase / enoyl-CoA hydratase / 3-hydroxybutyryl-CoA epimerase: AERYTH_16690.
* (3S)-3-Hydroxyadipyl-CoA => 3-Oxoadipyl-CoA. (3S)-3-Hydroxyadipyl-CoA + NAD+ <=> 3-Oxoadipyl-CoA + NADH + H+ (R06941, EC 1.1.1.35). Catalysed by 3-hydroxyacyl-CoA dehydrogenase / enoyl-CoA hydratase / 3-hydroxybutyryl-CoA epimerase: AERYTH_16690.
* Cyclohexane => Cyclohexanol. Cyclohexane + Oxygen + NADH + H+ <=> Cyclohexanol + NAD+ + H2O (R06945, EC 1.14.15.3). Catalysed by alkane 1-monooxygenase: AERYTH_04685.
